RNA processing > pre-mRNA splicing > U2-type-intron-specific major spliceosome > U2 small nuclear ribonucleoprotein particle (snRNP) > splicing factor 3A complex
Capsicum annuum, MapMan bin assignment (PLAZA 5.0)

Identifier: 16.2.1.2.3
Parent bin: RNA processing > pre-mRNA splicing > U2-type-intron-specific major spliceosome > U2 small nuclear ribonucleoprotein particle (snRNP)
Child terms with annotated genes: RNA processing > pre-mRNA splicing > U2-type-intron-specific major spliceosome > U2 small nuclear ribonucleoprotein particle (snRNP) > splicing factor 3A complex > component SF3A1 (2); RNA processing > pre-mRNA splicing > U2-type-intron-specific major spliceosome > U2 small nuclear ribonucleoprotein particle (snRNP) > splicing factor 3A complex > component SF3A2 (1); RNA processing > pre-mRNA splicing > U2-type-intron-specific major spliceosome > U2 small nuclear ribonucleoprotein particle (snRNP) > splicing factor 3A complex > component SF3A3 (1)

RNA processing > pre-mRNA splicing > U2-type-intron-specific major spliceosome > U2 small nuclear ribonucleoprotein particle (snRNP) > splicing factor 3A complex > component SF3A1 (2):
CAN.G809.36 CAN.G150.2

RNA processing > pre-mRNA splicing > U2-type-intron-specific major spliceosome > U2 small nuclear ribonucleoprotein particle (snRNP) > splicing factor 3A complex > component SF3A2 (1):
CAN.G1038.16

RNA processing > pre-mRNA splicing > U2-type-intron-specific major spliceosome > U2 small nuclear ribonucleoprotein particle (snRNP) > splicing factor 3A complex > component SF3A3 (1):
- CAN.G108.66
